Adenosylcobalamin biosynthesis in Paenisporosarcina cavernae

Class: Cofactor biosynthesis. Proteins placed by automatic annotation (unreviewed entries).

Sub-pathway: adenosylcobalamin from cob(II)yrinate a,c-diamide
Step 2 of 7: corrinoid adenosyltransferase (EC 2.5.1.17). Genes: D3873_10270 (A0A385YX03)
  2 cob(II)yrinate a,c diamide + reduced [electron-transfer flavoprotein] + 2 ATP = 2 adenosylcob(III)yrinate a,c-diamide + 2 triphosphate + oxidized [electron-transfer flavoprotein] + 3 H(+) [RHEA:11528]
  2 cob(II)alamin + reduced [electron-transfer flavoprotein] + 2 ATP = 2 adenosylcob(III)alamin + 2 triphosphate + oxidized [electron-transfer flavoprotein] + 3 H(+) [RHEA:28671]
